A KEGG organism pathway
Organism: Vicia villosa (hairy vetch) (Eukaryotes > Plants > Eudicots > Pea family)
Genes are placed on KEGG's reference pathway by orthology. The organism may not use every step.

## Reaction sequence 1
1) Pyruvate + Thiamin diphosphate => 2-(alpha-Hydroxyethyl)thiamine diphosphate. Pyruvate + Thiamin diphosphate <=> 2-(alpha-Hydroxyethyl)thiamine diphosphate + CO2 (R00014, EC 1.2.4.1). Catalysed by pyruvate dehydrogenase E1 component subunit alpha: 131610780, 131616501, 131620498, 131636504, 131638382, 131651503; pyruvate dehydrogenase E1 component subunit beta: 131603545, 131608694, 131646896, 131652212, 131652213.
2) 2-(alpha-Hydroxyethyl)thiamine diphosphate + Enzyme N6-(lipoyl)lysine <=> [Dihydrolipoyllysine-residue acetyltransferase] S-acetyldihydrolipoyllysine + Thiamin diphosphate (R03270, EC 1.2.4.1). Catalysed by pyruvate dehydrogenase E1 component subunit alpha: 131610780, 131616501, 131620498, 131636504, 131638382, 131651503; pyruvate dehydrogenase E1 component subunit beta: 131603545, 131608694, 131646896, 131652212, 131652213.
3) [Dihydrolipoyllysine-residue acetyltransferase] S-acetyldihydrolipoyllysine => Acetyl-CoA + Enzyme N6-(dihydrolipoyl)lysine. Acetyl-CoA + Enzyme N6-(dihydrolipoyl)lysine <=> CoA + [Dihydrolipoyllysine-residue acetyltransferase] S-acetyldihydrolipoyllysine (R02569, EC 2.3.1.12). Catalysed by pyruvate dehydrogenase E2 component (dihydrolipoyllysine-residue acetyltransferase): 131616236, 131623368, 131624834, 131642573, 131642623, 131643699, 131643797.
* Alternative to steps 1-3: Pyruvate => Acetyl-CoA. Pyruvate + CoA + NAD+ <=> Acetyl-CoA + CO2 + NADH + H+ (R00209, EC 1.2.1.104). Catalysed by pyruvate dehydrogenase E1 component subunit alpha: 131610780, 131616501, 131620498, 131636504, 131638382, 131651503; pyruvate dehydrogenase E1 component subunit beta: 131603545, 131608694, 131646896, 131652212, 131652213; dihydrolipoyl dehydrogenase: 131595267, 131630643, 131631046; pyruvate dehydrogenase E2 component (dihydrolipoyllysine-residue acetyltransferase): 131616236, 131623368, 131624834, 131642573, 131642623, 131643699, 131643797.
4) Enzyme N6-(dihydrolipoyl)lysine <=> Enzyme N6-(lipoyl)lysine. Enzyme N6-(dihydrolipoyl)lysine + NAD+ <=> Enzyme N6-(lipoyl)lysine + NADH + H+ (R07618, EC 1.8.1.4). Catalysed by dihydrolipoyl dehydrogenase: 131595267, 131630643, 131631046.

## Reaction sequence 2
1) Glycine + Lipoylprotein <=> [Protein]-S8-aminomethyldihydrolipoyllysine + CO2 (R03425, EC 1.4.4.2). Catalysed by glycine cleavage system P protein (glycine dehydrogenase): 131596406.
2) [Protein]-S8-aminomethyldihydrolipoyllysine + Tetrahydrofolate <=> Dihydrolipoylprotein + 5,10-Methylenetetrahydrofolate + Ammonia (R04125, EC 2.1.2.10). Catalysed by glycine cleavage system T protein (aminomethyltransferase): 131626915, 131636760.
3) Dihydrolipoylprotein <=> Lipoylprotein. Dihydrolipoylprotein + NAD+ <=> Lipoylprotein + NADH + H+ (R03815, EC 1.8.1.4). Catalysed by dihydrolipoyl dehydrogenase: 131595267, 131630643, 131631046.
4) From the substrate of step 2: Glycine + Tetrahydrofolate => Ammonia + 5,10-Methylenetetrahydrofolate. Glycine + Tetrahydrofolate + NAD+ <=> 5,10-Methylenetetrahydrofolate + Ammonia + CO2 + NADH + H+ (R01221, EC 1.4.1.27). Catalysed by glycine cleavage system P protein (glycine dehydrogenase): 131596406; dihydrolipoyl dehydrogenase: 131595267, 131630643, 131631046; glycine cleavage system T protein (aminomethyltransferase): 131626915, 131636760; glycine cleavage system H protein: 131597786, 131607383, 131638859, 131646961.

## Further reactions
* Octanoyl-[acp] => [Glycine cleavage system H]-N6-octanoyl-L-lysine. Octanoyl-[acp] + Glycine cleavage system H <=> [Glycine cleavage system H]-N6-octanoyl-L-lysine + Acyl-carrier protein (R12428, EC 2.3.1.181). Catalysed by lipoyl(octanoyl) transferase 2: 131630596.
* Links Enzyme N6-(dihydrolipoyl)lysine + 2-Methylpropanoyl-CoA and [Dihydrolipoyllysine-residue (2-methylpropanoyl)transferase] S-(2-methylpropanoyl)dihydrolipoyllysine. 2-Methylpropanoyl-CoA + Enzyme N6-(dihydrolipoyl)lysine <=> CoA + [Dihydrolipoyllysine-residue (2-methylpropanoyl)transferase] S-(2-methylpropanoyl)dihydrolipoyllysine (R02662, EC 2.3.1.168). Catalysed by 2-oxoisovalerate dehydrogenase E2 component (dihydrolipoyl transacylase): 131631366.
* Links Enzyme N6-(dihydrolipoyl)lysine + (S)-2-Methylbutanoyl-CoA and [Dihydrolipoyllysine-residue (2-methylpropanoyl)transferase] S-(2-methylbutanoyl)dihydrolipoyllysine. (S)-2-Methylbutanoyl-CoA + Enzyme N6-(dihydrolipoyl)lysine <=> CoA + [Dihydrolipoyllysine-residue (2-methylpropanoyl)transferase] S-(2-methylbutanoyl)dihydrolipoyllysine (R03174, EC 2.3.1.168). Catalysed by 2-oxoisovalerate dehydrogenase E2 component (dihydrolipoyl transacylase): 131631366.
* Links Enzyme N6-(dihydrolipoyl)lysine + 3-Methylbutanoyl-CoA and [Dihydrolipoyllysine-residue (2-methylpropanoyl)transferase] S-(3-methylbutanoyl)dihydrolipoyllysine. 3-Methylbutanoyl-CoA + Enzyme N6-(dihydrolipoyl)lysine <=> CoA + [Dihydrolipoyllysine-residue (2-methylpropanoyl)transferase] S-(3-methylbutanoyl)dihydrolipoyllysine (R04097, EC 2.3.1.168). Catalysed by 2-oxoisovalerate dehydrogenase E2 component (dihydrolipoyl transacylase): 131631366.
* 2-Oxoglutarate + Thiamin diphosphate => 3-Carboxy-1-hydroxypropyl-ThPP. 2-Oxoglutarate + Thiamin diphosphate <=> 3-Carboxy-1-hydroxypropyl-ThPP + CO2 (R00621, EC 1.2.4.2). Catalysed by 2-oxoglutarate dehydrogenase E1 component: 131609005, 131635809, 131649122.
* 3-Carboxy-1-hydroxypropyl-ThPP + Enzyme N6-(lipoyl)lysine <=> [Dihydrolipoyllysine-residue succinyltransferase] S-succinyldihydrolipoyllysine + Thiamin diphosphate (R03316, EC 1.2.4.2). Catalysed by 2-oxoglutarate dehydrogenase E1 component: 131609005, 131635809, 131649122.
* Links Thiamin diphosphate + 3-Methyl-2-oxobutanoic acid and 2-Methyl-1-hydroxypropyl-ThPP. 3-Methyl-2-oxobutanoic acid + Thiamin diphosphate <=> 2-Methyl-1-hydroxypropyl-ThPP + CO2 (R07599, EC 1.2.4.4). Catalysed by 2-oxoisovalerate dehydrogenase E1 component subunit alpha: 131632589, 131638434, 131645742, 131655508, 131661359; 2-oxoisovalerate dehydrogenase E1 component subunit beta: 131640412.
* Links 2-Methyl-1-hydroxypropyl-ThPP + Enzyme N6-(lipoyl)lysine and Thiamin diphosphate + [Dihydrolipoyllysine-residue (2-methylpropanoyl)transferase] S-(2-methylpropanoyl)dihydrolipoyllysine. 2-Methyl-1-hydroxypropyl-ThPP + Enzyme N6-(lipoyl)lysine <=> [Dihydrolipoyllysine-residue (2-methylpropanoyl)transferase] S-(2-methylpropanoyl)dihydrolipoyllysine + Thiamin diphosphate (R07600, EC 1.2.4.4). Catalysed by 2-oxoisovalerate dehydrogenase E1 component subunit alpha: 131632589, 131638434, 131645742, 131655508, 131661359; 2-oxoisovalerate dehydrogenase E1 component subunit beta: 131640412.
* Links Thiamin diphosphate + 4-Methyl-2-oxopentanoate and 3-Methyl-1-hydroxybutyl-ThPP. 4-Methyl-2-oxopentanoate + Thiamin diphosphate <=> 3-Methyl-1-hydroxybutyl-ThPP + CO2 (R07601, EC 1.2.4.4). Catalysed by 2-oxoisovalerate dehydrogenase E1 component subunit alpha: 131632589, 131638434, 131645742, 131655508, 131661359; 2-oxoisovalerate dehydrogenase E1 component subunit beta: 131640412.
* Links 3-Methyl-1-hydroxybutyl-ThPP + Enzyme N6-(lipoyl)lysine and Thiamin diphosphate + [Dihydrolipoyllysine-residue (2-methylpropanoyl)transferase] S-(3-methylbutanoyl)dihydrolipoyllysine. 3-Methyl-1-hydroxybutyl-ThPP + Enzyme N6-(lipoyl)lysine <=> [Dihydrolipoyllysine-residue (2-methylpropanoyl)transferase] S-(3-methylbutanoyl)dihydrolipoyllysine + Thiamin diphosphate (R07602, EC 1.2.4.4). Catalysed by 2-oxoisovalerate dehydrogenase E1 component subunit alpha: 131632589, 131638434, 131645742, 131655508, 131661359; 2-oxoisovalerate dehydrogenase E1 component subunit beta: 131640412.
* Links Thiamin diphosphate + (S)-3-Methyl-2-oxopentanoic acid and 2-Methyl-1-hydroxybutyl-ThPP. (S)-3-Methyl-2-oxopentanoic acid + Thiamin diphosphate <=> 2-Methyl-1-hydroxybutyl-ThPP + CO2 (R07603, EC 1.2.4.4). Catalysed by 2-oxoisovalerate dehydrogenase E1 component subunit alpha: 131632589, 131638434, 131645742, 131655508, 131661359; 2-oxoisovalerate dehydrogenase E1 component subunit beta: 131640412.
* Links 2-Methyl-1-hydroxybutyl-ThPP + Enzyme N6-(lipoyl)lysine and Thiamin diphosphate + [Dihydrolipoyllysine-residue (2-methylpropanoyl)transferase] S-(2-methylbutanoyl)dihydrolipoyllysine. 2-Methyl-1-hydroxybutyl-ThPP + Enzyme N6-(lipoyl)lysine <=> [Dihydrolipoyllysine-residue (2-methylpropanoyl)transferase] S-(2-methylbutanoyl)dihydrolipoyllysine + Thiamin diphosphate (R07604, EC 1.2.4.4). Catalysed by 2-oxoisovalerate dehydrogenase E1 component subunit alpha: 131632589, 131638434, 131645742, 131655508, 131661359; 2-oxoisovalerate dehydrogenase E1 component subunit beta: 131640412.
* [Dihydrolipoyllysine-residue succinyltransferase] S-glutaryldihydrolipoyllysine => Enzyme N6-(dihydrolipoyl)lysine + Glutaryl-CoA. Glutaryl-CoA + Enzyme N6-(dihydrolipoyl)lysine <=> CoA + [Dihydrolipoyllysine-residue succinyltransferase] S-glutaryldihydrolipoyllysine (R02571, EC 2.3.1.61). Catalysed by 2-oxoglutarate dehydrogenase E2 component (dihydrolipoamide succinyltransferase): 131615793.
* [Dihydrolipoyllysine-residue succinyltransferase] S-succinyldihydrolipoyllysine => Succinyl-CoA + Enzyme N6-(dihydrolipoyl)lysine. Succinyl-CoA + Enzyme N6-(dihydrolipoyl)lysine <=> CoA + [Dihydrolipoyllysine-residue succinyltransferase] S-succinyldihydrolipoyllysine (R02570, EC 2.3.1.61). Catalysed by 2-oxoglutarate dehydrogenase E2 component (dihydrolipoamide succinyltransferase): 131615793.

The pathway described above: Lipoic acid metabolism - Vicia villosa (hairy vetch)
KEGG pathway vvo00785
Class: Metabolism > Metabolism of cofactors and vitamins

## Modules complete in this genome
* Glycine cleavage system (M00621)
* Pyruvate oxidation, pyruvate => acetyl-CoA (M00307)
* Lipoic acid biosynthesis, eukaryotes, octanoyl-ACP => dihydrolipoyl-H (M00882)
